Menaquinone biosynthesis in Legionella septentrionalis

Class: Quinol/quinone metabolism. Proteins placed by automatic annotation (unreviewed entries).

Sub-pathway: menaquinol from 1,4-dihydroxy-2-naphthoate
Step 2 of 2: demethylmenaquinone methyltransferase (EC 2.1.1.163); 2-methoxy-6-polyprenyl-1,4-benzoquinol methylase (EC 2.1.1.201). Genes: ubiE (EKM59_07765, A0A3S0VMR4)
  a 2-demethylmenaquinol + S-adenosyl-L-methionine = a menaquinol + S-adenosyl-L-homocysteine + H(+) [RHEA:42640]
  a 2-methoxy-6-(all-trans-polyprenyl)benzene-1,4-diol + S-adenosyl-L-methionine = a 5-methoxy-2-methyl-3-(all-trans-polyprenyl)benzene-1,4-diol + S-adenosyl-L-homocysteine + H(+) [RHEA:28286]
